698956.3 (emmamglass/bacterialvaginosis_interactions): Pantothenate and CoA biosynthesis
Organism: Gardnerella lacydonensis
9 reactions and 6 genes.
The model file names no subsystems; reactions are grouped by the subsystem or pathway that their identifiers have in BiGG, VMH, KEGG or MetaCyc, so a group may be only a fragment of its pathway.
Identifiers like gvh:HMPREF9231_0309 are KEGG genes, often of other species, which seem to stand in for this genome's matching genes.

- apo-ACP + CoA <-> Adenosine 3-5-bisphosphate + ACP in the cytosol. CoA:apo-[acyl-carrier-protein] pantetheinephosphotransferase (EC 2.7.8.-, 2.7.8.7), encoded by gvh:HMPREF9231_0309.
- 2 Pyruvate + H+ -> ALCTT + CO2 in the cytosol. Acetolactate Synthase (EC 2.2.1.6), encoded by gvh:HMPREF9231_0674.
- Pantetheine + ATP <-> Phosphopantetheine + ADP + H+ in the cytosol. ATP:pantothenate 4'-phosphotransferase (EC 2.7.1.33, 2.7.1.34), encoded by gvh:HMPREF9231_0649.
- ATP + Phosphopantetheine -> PPi + Dephospho-CoA in the cytosol. Pantetheine-Phosphate Adenylyltransferase (EC 2.7.7.3), encoded by gvh:HMPREF9231_0402.
- Dephospho-CoA + ATP -> ADP + CoA + H+ in the cytosol. Dephospho-Coa Kinase (EC 2.7.1.24), encoded by gvg:HMPREF0421_20978.
- N-Pantothenoylcysteine + ATP <-> (R)-4'-Phosphopantothenoyl-L-cysteine + ADP + H+ in the cytosol. ATP:pantothenate 4'-phosphotransferase (EC 2.7.1.33), encoded by gvh:HMPREF9231_0649.
- Pantoate + NADP <-> 2-Dehydropantoate + NADPH + H+ in the cytosol. (R)-Pantoate:NADP+ 2-oxidoreductase (EC 1.1.1.169), encoded by gvh:HMPREF9231_0081.
- H2O + Pantetheine <-> Cysteamine + PAN in the cytosol. (R)-pantetheine amidohydrolase (EC 3.5.1.92), no gene assigned.
- PAN + ATP <-> 4-phosphopantothenate + ADP + H+ in the cytosol. ATP:pantothenate 4'-phosphotransferase (EC 2.7.1.33), encoded by gvh:HMPREF9231_0649.

Genes: gvh:HMPREF9231_0309, gvh:HMPREF9231_0674, gvh:HMPREF9231_0649, gvg:HMPREF0421_20978, gvh:HMPREF9231_0081, gvh:HMPREF9231_0402